One subsystem of EMBL GEMs Solitalea canadensis DSM 3403, a genome-scale metabolic model of Solitalea canadensis DSM 3403: 13 reactions and 9 genes.
The model file names no subsystems; reactions are grouped by the subsystem or pathway that their identifiers have in BiGG, VMH, KEGG or MetaCyc, so a group may be only a fragment of its pathway.

reaction | equation | compartment | EC | gene rule | PMID
N-Acetylneuraminate pyruvate-lyase | N-Acetyl-D-mannosamine + H2O + Phosphoenolpyruvate -> N-Acetylneuraminate + Phosphate | cytosol | 2.5.1.56 | WP_014682519.1 | -
Murein D,D-carboxypeptidase (murein5p3p) (periplasm) | H2O + Two linked disacharide pentapeptide and tripeptide murein units (uncrosslinked, middle of chain) -> D-Alanine + Two linked disacharide tetrapeptide and tripeptide murein units (uncrosslinked, middle of chain) | periplasm | 3.4.16.4 | WP_014680369.1 | -
Murein L,D-carboxypeptidase (murein4p3p) (periplasm) | H2O + Two linked disacharide tetrapeptide and tripeptide murein units (uncrosslinked, middle of chain) -> D-Alanine + Two linked disacharide tripeptide murein units (uncrosslinked, middle of chain) | periplasm | 3.4.17.13 | - | -
Murein polymerizing transglycosylase | 2 Undecaprenyl-diphospho-N-acetylmuramoyl-(N-acetylglucosamine)-L-ala-D-glu-meso-2,6-diaminopimeloyl-D-ala-D-ala [cytosol] -> 2 H+ [cytosol] + 2 Undecaprenyl diphosphate [cytosol] + Two linked disacharide pentapeptide murein units (uncrosslinked, middle of chain) [periplasm] | several | - | WP_014679533.1 or WP_014679713.1 or WP_014681002.1 or WP_014681536.1 or WP_086021111.1 | -
Murein crosslinking transpeptidase 1A:(A2pm->D-ala) (periplasm) | Two linked disacharide pentapeptide murein units (uncrosslinked, middle of chain) -> D-Alanine + Two disacharide linked murein units, pentapeptide crosslinked tetrapeptide (A2pm->D-ala) (middle of chain) | periplasm | - | WP_014678721.1 or WP_014679713.1 | -
Murein D,D-carboxypeptidase (murein5px4p) (periplasm) | H2O + Two disacharide linked murein units, pentapeptide crosslinked tetrapeptide (A2pm->D-ala) (middle of chain) -> D-Alanine + Two disacharide linked murein units, tetrapeptide corsslinked tetrapeptide (A2pm->D-ala) (middle of chain) | periplasm | 3.4.16.4 | WP_014680369.1 | -
Murein crosslinking transpeptidase 1B:(A2pm->A2pm) (periplasm) | Two linked disacharide pentapeptide murein units (uncrosslinked, middle of chain) -> D-Alanyl-D-alanine + Two disacharide linked murein units, pentapeptide corsslinked tripeptide (A2pm->A2pm) (middle of chain) | periplasm | - | WP_014678721.1 or WP_014679713.1 | -
Murein D,D-carboxypeptidase (murein5p5p) (periplasm) | H2O + Two linked disacharide pentapeptide murein units (uncrosslinked, middle of chain) -> D-Alanine + Two linked disacharide pentapeptide and tetrapeptide murein units (uncrosslinked, middle of chain) | periplasm | 3.4.16.4 | WP_014680369.1 | -
Murein D,D-carboxypeptidase (murein5p4p) (periplasm) | H2O + Two linked disacharide pentapeptide and tetrapeptide murein units (uncrosslinked, middle of chain) -> D-Alanine + Two linked disacharide tetrapeptide murein units (uncrosslinked, middle of chain) | periplasm | 3.4.16.4 | WP_014680369.1 | -
Murein L,D-carboxypeptidase (murein4p4p) (periplasm) | H2O + Two linked disacharide tetrapeptide murein units (uncrosslinked, middle of chain) -> D-Alanine + Two linked disacharide tetrapeptide and tripeptide murein units (uncrosslinked, middle of chain) | periplasm | 3.4.17.13 | - | -
Murein polymerizing transglycosylase 2 (three linked units) | Undecaprenyl-diphospho-N-acetylmuramoyl-(N-acetylglucosamine)-L-ala-D-glu-meso-2,6-diaminopimeloyl-D-ala-D-ala [cytosol] + Two linked disacharide pentapeptide murein units (uncrosslinked, middle of chain) [periplasm] -> H+ [cytosol] + Undecaprenyl diphosphate [cytosol] + Three linked disacharide pentapeptide murein units (uncrosslinked, middle of chain) [periplasm] | several | - | WP_014679533.1 or WP_014679713.1 or WP_014682352.1 | -
Murein crosslinking transpeptidase 1A:(A2pm->D-ala) (periplasm) | Three linked disacharide pentapeptide murein units (uncrosslinked, middle of chain) -> 2 D-Alanine + Three disacharide linked murein units (pentapeptide crosslinked tetrapeptide (A2pm->D-ala) tetrapeptide corsslinked tetrapeptide (A2pm->D-ala)) (middle of chain) | periplasm | - | WP_014678721.1 or WP_014679713.1 | -
Murein D,D-carboxypeptidase (murein5px4px4p) (periplasm) | H2O + Three disacharide linked murein units (pentapeptide crosslinked tetrapeptide (A2pm->D-ala) tetrapeptide corsslinked tetrapeptide (A2pm->D-ala)) (middle of chain) -> D-Alanine + Three disacharide linked murein units (tetrapeptide crosslinked tetrapeptide (A2pm->D-ala) & tetrapeptide corsslinked tetrapeptide (A2pm->D-ala)) (middle of chain) | periplasm | 3.4.16.4 | WP_014680369.1 | -

Genes: WP_014682519.1, WP_014678721.1, WP_014679713.1, WP_014680369.1, WP_014679533.1, WP_014681002.1, WP_014681536.1, WP_086021111.1, WP_014682352.1

Subsystem: Murein Biosynthesis